Sympodiomycopsis kandeliae CBS 11676
====================================

Carbohydrate-active enzymes of this genome, by CAZy family (locus or protein name [GenBank protein]).
Taxonomy ID: 574677
Lineage: cellular organisms; Eukaryota; Opisthokonta; Fungi; Dikarya; Basidiomycota; Ustilaginomycotina; Exobasidiomycetes; Microstromatales; Microstromatales incertae sedis; Sympodiomycopsis
Glycoside Hydrolases (GH) in 101 proteins; GlycosylTransferases (GT) in 46 proteins; Polysaccharide Lyases (PL) in 1 proteins; Carbohydrate Esterases (CE) in 9 proteins; Auxiliary Activitys (AA) in 18 proteins; Carbohydrate-Binding Modules (CBM) in 10 proteins

GH1 (1): SYMKANA_P05400 (fragment) [CAO1614896.1]
GH2 (2): SYMKANA_P24900 [CAO1622819.1]; SYMKANA_P16290 [CAO1619168.1]
GH3 (3): SYMKANA_P50920 [CAO1633121.1]; SYMKANA_P51510 [CAO1633325.1]; SYMKANA_P45950 [CAO1631157.1]
GH5 (10): SYMKANA_P12390 [CAO1617655.1]; SYMKANA_P51690 [CAO1633379.1]; SYMKANA_P31420 [CAO1625376.1]; SYMKANA_P56170 [CAO1635228.1]; SYMKANA_P66070 [CAO1638741.1]; SYMKANA_P57610 [CAO1635811.1]; SYMKANA_P56260 [CAO1635265.1]; SYMKANA_P43190 [CAO1630064.1]; SYMKANA_P33270 (fragment) [CAO1626125.1]; SYMKANA_P29940 [CAO1624798.1]
GH9 (1): SYMKANA_P47160 [CAO1631634.1]
GH12 (1): SYMKANA_P69790 [CAO1639462.1]
GH13 (3): SYMKANA_P59210 [CAO1636433.1]; SYMKANA_P17850 [CAO1619794.1]; SYMKANA_P09050 (fragment) [CAO1616359.1]
GH13+GH133 (1): SYMKANA_P15080 [CAO1618688.1]
GH15 (1): SYMKANA_P58080 (fragment) [CAO1635989.1]
GH16 (10): SYMKANA_P54400 [CAO1634536.1]; SYMKANA_P47120 (fragment) [CAO1631622.1]; SYMKANA_P14980 [CAO1618648.1]; SYMKANA_P30320 [CAO1624950.1]; SYMKANA_P12900 [CAO1617860.1]; SYMKANA_P05340 [CAO1614873.1]; SYMKANA_P65870 [CAO1638701.1]; SYMKANA_P24660 [CAO1622723.1]; SYMKANA_P49290 [CAO1632480.1]; SYMKANA_P37100 [CAO1627532.1]
GH17 (3): SYMKANA_P08360 [CAO1616083.1]; SYMKANA_P42760 [CAO1629891.1]; SYMKANA_P30900 [CAO1625166.1]
GH18 (4): SYMKANA_P43270 [CAO1630096.1]; SYMKANA_P63740 [CAO1638205.1]; SYMKANA_P16730 [CAO1619346.1]; SYMKANA_P42630 [CAO1629841.1]
GH20 (2): SYMKANA_P56450 [CAO1635341.1]; SYMKANA_P46460 [CAO1631360.1]
GH27 (2): SYMKANA_P55010 (fragment) [CAO1634771.1]; SYMKANA_P66340 [CAO1638795.1]
GH28 (2): SYMKANA_P32680 [CAO1625885.1]; SYMKANA_P35270 [CAO1626896.1]
GH30 (2): SYMKANA_P64280 [CAO1638367.1]; SYMKANA_P67040 [CAO1638935.1]
GH31 (3): SYMKANA_P43220 [CAO1630076.1]; SYMKANA_P19670 [CAO1620519.1]; SYMKANA_P62680 [CAO1637799.1]
GH32 (1): SYMKANA_P07000 [CAO1615536.1]
GH35 (3): SYMKANA_P70190 [CAO1639578.1]; SYMKANA_P70250 [CAO1639590.1]; SYMKANA_P16210 [CAO1619136.1]
GH37 (2): SYMKANA_P13910 [CAO1618219.1]; SYMKANA_P66300 [CAO1638787.1]
GH38 (1): SYMKANA_P47920 [CAO1631926.1]
GH39 (1): SYMKANA_P25940 [CAO1623210.1]
GH42 (1): SYMKANA_P14910 [CAO1618620.1]
GH43 (6): SYMKANA_P05830 [CAO1615069.1]; SYMKANA_P50940 [CAO1633129.1]; SYMKANA_P54760 [CAO1634669.1]; SYMKANA_P00130 [CAO1612783.1]; SYMKANA_P00350 [CAO1612872.1]; SYMKANA_P50080 [CAO1632796.1]
GH43+CBM35 (1): SYMKANA_P49190 [CAO1632440.1]
GH47 (3): SYMKANA_P20080 [CAO1620662.1]; SYMKANA_P27610 [CAO1623879.1]; SYMKANA_P02630 [CAO1613788.1]
GH51 (2): SYMKANA_P32060 [CAO1625635.1]; SYMKANA_P34910 [CAO1626768.1]
GH55 (2): SYMKANA_P14280 [CAO1618368.1]; SYMKANA_P62200 (fragment) [CAO1637613.1]
GH72+CBM43 (1): SYMKANA_P01250 [CAO1613233.1]
GH79 (3): SYMKANA_P11690 [CAO1617376.1]; SYMKANA_P61830 [CAO1637467.1]; SYMKANA_P33900 [CAO1626365.1]
GH92 (1): SYMKANA_P38150 [CAO1628061.1]
GH93 (3): SYMKANA_P70260 [CAO1639592.1]; SYMKANA_P34890 [CAO1626761.1]; SYMKANA_P70210 [CAO1639582.1]
GH127 (3): SYMKANA_P70080 (fragment) [CAO1639556.1]; SYMKANA_P24680 [CAO1622731.1]; SYMKANA_P70090 (fragment) [CAO1639558.1]
GH128 (3): SYMKANA_P06070 [CAO1615165.1]; SYMKANA_P43440 [CAO1630162.1]; SYMKANA_P46940 [CAO1631551.1]
GH142 (1): SYMKANA_P63490 [CAO1638130.1]
GH152 (1): SYMKANA_P20810 [CAO1620958.1]
GHnc (6): SYMKANA_P28020 [CAO1624044.1]; SYMKANA_P48950 [CAO1632342.1]; SYMKANA_P43450 [CAO1630166.1]; SYMKANA_P09080 (fragment) [CAO1616371.1]; SYMKANA_P30370 [CAO1624968.1]; SYMKANA_P45610 (fragment) [CAO1631019.1]
GT1 (2): SYMKANA_P07650 [CAO1615800.1]; SYMKANA_P33810 [CAO1626329.1]
GT2 (11): SYMKANA_P30340 [CAO1624958.1]; SYMKANA_P15530 [CAO1618867.1]; SYMKANA_P20990 [CAO1621032.1]; SYMKANA_P05350 [CAO1614877.1]; SYMKANA_P51770 [CAO1633403.1]; SYMKANA_P31190 [CAO1625284.1]; SYMKANA_P11760 [CAO1617404.1]; SYMKANA_P55260 [CAO1634865.1]; SYMKANA_P25560 [CAO1623056.1]; SYMKANA_P53150 [CAO1634037.1]; SYMKANA_P05220 [CAO1614825.1]
GT3 (1): SYMKANA_P44720 [CAO1630663.1]
GT4 (4): SYMKANA_P43180 [CAO1630060.1]; SYMKANA_P64200 [CAO1638343.1]; SYMKANA_P02780 [CAO1613848.1]; SYMKANA_P06910 [CAO1615501.1]
GT8 (2): SYMKANA_P39360 [CAO1628546.1]; SYMKANA_P10990 [CAO1617098.1]
GT15 (2): SYMKANA_P61220 [CAO1637233.1]; SYMKANA_P04200 [CAO1614416.1]
GT17 (1): SYMKANA_P69440 [CAO1639392.1]
GT20 (3): SYMKANA_P54420 [CAO1634544.1]; SYMKANA_P19270 [CAO1620359.1]; SYMKANA_P14050 (fragment) [CAO1618275.1]
GT21 (1): SYMKANA_P37200 [CAO1627572.1]
GT22 (3): SYMKANA_P00600 [CAO1612972.1]; SYMKANA_P19510 (fragment) [CAO1620455.1]; SYMKANA_P32040 (fragment) [CAO1625627.1]
GT24 (1): SYMKANA_P49470 [CAO1632552.1]
GT31 (2): SYMKANA_P63980 [CAO1638277.1]; SYMKANA_P10000 [CAO1616743.1]
GT32 (1): SYMKANA_P00790 [CAO1613048.1]
GT33 (1): SYMKANA_P50320 (fragment) [CAO1632884.1]
GT39 (3): SYMKANA_P46330 [CAO1631310.1]; SYMKANA_P67530 [CAO1639033.1]; SYMKANA_P29820 [CAO1624750.1]
GT41 (1): SYMKANA_P44990 [CAO1630772.1]
GT48 (1): SYMKANA_P01290 [CAO1613249.1]
GT50 (1): SYMKANA_P55880 (fragment) [CAO1635110.1]
GT58 (1): SYMKANA_P32990 (fragment) [CAO1626012.1]
GT66 (1): SYMKANA_P12690 [CAO1617776.1]
GT76 (1): SYMKANA_P58300 [CAO1636071.1]
GTnc (2): SYMKANA_P27690 [CAO1623911.1]; SYMKANA_P24670 [CAO1622727.1]
PL35 (1): SYMKANA_P52980 [CAO1633970.1]
CE4 (7): SYMKANA_P03370 (fragment) [CAO1614085.1]; SYMKANA_P43160 [CAO1630052.1]; SYMKANA_P62090 [CAO1637569.1]; SYMKANA_P12820 [CAO1617828.1]; SYMKANA_P06080 [CAO1615169.1]; SYMKANA_P70030 [CAO1639546.1]; SYMKANA_P45220 [CAO1630864.1]
CE5 (2): SYMKANA_P19290 [CAO1620367.1]; SYMKANA_P25620 [CAO1623081.1]
AA1 (2): SYMKANA_P27460 (fragment) [CAO1623819.1]; SYMKANA_P67120 [CAO1638951.1]
AA2 (2): SYMKANA_P67490 [CAO1639025.1]; SYMKANA_P68720 [CAO1639248.1]
AA3 (8): SYMKANA_P02660 [CAO1613800.1]; SYMKANA_P23760 [CAO1622359.1]; SYMKANA_P00920 (fragment) [CAO1613100.1]; SYMKANA_P62940 [CAO1637889.1]; SYMKANA_P28070 [CAO1624064.1]; SYMKANA_P44270 [CAO1630479.1]; SYMKANA_P63300 [CAO1637997.1]; SYMKANA_P23800 [CAO1622376.1]
AA5 (2): SYMKANA_P22380 [CAO1621797.1]; SYMKANA_P38770 [CAO1628309.1]
AA6 (1): SYMKANA_P17570 [CAO1619681.1]
AA7 (1): SYMKANA_P11860 [CAO1617444.1]
AAnc (2): SYMKANA_P18260 [CAO1619956.1]; SYMKANA_P38210 [CAO1628085.1]
CBM13+GH128 (1): SYMKANA_P61420 (fragment) [CAO1637314.1]
CBM18+GH16 (2): SYMKANA_P61840 [CAO1637470.1]; SYMKANA_P68700 [CAO1639244.1]
CBM21 (1): SYMKANA_P17530 [CAO1619665.1]
CBM35 (1): SYMKANA_P55020 [CAO1634775.1]
CBM48 (1): SYMKANA_P52750 (fragment) [CAO1633877.1]
CBM48+GH13 (1): SYMKANA_P61430 [CAO1637318.1]
CBM50 (1): SYMKANA_P10260 (fragment) [CAO1616840.1]